Oxidoreductases: acting on the CH-CH group of donors (EC 1.3) in the metabolic network seed_Seed93061_3 of Staphylococcus aureus (strain NCTC 8325 / PS 47)

- 4-methyl-trans-hex-2-enoyl-ACP:NAD+ oxidoreductase (A-specific) (rxn05433): NADH + 4-methyl-trans-hex-2-enoyl-ACP => NAD(+) + 4-methyl-hexanoyl-ACP [cytoplasm]. Genes: peg.909. EC 1.3.1.0
- 6-methyl-trans-oct-2-enoyl-ACP:NAD+ oxidoreductase (A-specific) (rxn05434): NADH + 6-methyl-trans-oct-2-enoyl-ACP => NAD(+) + 6-methyl-octanoyl-ACP [cytoplasm]. Genes: peg.909. EC 1.3.1.0
- 8-methyl-trans-dec-2-enoyl-ACP:NAD+ oxidoreductase (A-specific) (rxn05435): NADH + 8-methyl-trans-dec-2-enoyl-ACP => NAD(+) + 8-methyl-decanoyl-ACP [cytoplasm]. Genes: peg.909. EC 1.3.1.0
- 10-methyl-trans-dodec-2-enoyl-ACP:NAD+ oxidoreductase (A-specific) (rxn05436): NADH + 10-methyl-trans-dodec-2-enoyl-ACP => NAD(+) + 10-methyl-dodecanoyl-ACP [cytoplasm]. Genes: peg.909. EC 1.3.1.0
- 12-methyl-trans-tetra-dec-2-enoyl-ACP:NAD+ oxidoreductase (A-specific) (rxn05437): NADH + 12-methyl-trans-tetra-dec-2-enoyl-ACP => NAD(+) + 12-methyl-tetra-decanoyl-ACP [cytoplasm]. Genes: peg.909. EC 1.3.1.0
- 14-methyl-trans-hexa-dec-2-enoyl-ACP:NAD+ oxidoreductase (A-specific) (rxn05438): NADH + 14-methyl-trans-hexa-dec-2-enoyl-ACP => NAD(+) + 14-methyl-hexa-decanoyl-ACP [cytoplasm]. Genes: peg.909. EC 1.3.1.0
- 5-methyl-trans-hex-2-enoyl-ACP:NAD+ oxidoreductase (A-specific) (rxn05439): NADH + 5-methyl-trans-hex-2-enoyl-ACP => NAD(+) + 5-methyl-hexanoyl-ACP [cytoplasm]. Genes: peg.909. EC 1.3.1.0
- 7-methyl-trans-oct-2-enoyl-ACP:NAD+ oxidoreductase (A-specific) (rxn05440): NADH + 7-methyl-trans-oct-2-enoyl-ACP => NAD(+) + 7-methyl-octanoyl-ACP [cytoplasm]. Genes: peg.909. EC 1.3.1.0
- 9-methyl-trans-dec-2-enoyl-ACP:NAD+ oxidoreductase (A-specific) (rxn05441): NADH + 9-methyl-trans-dec-2-enoyl-ACP => NAD(+) + 9-methyl-decanoyl-ACP [cytoplasm]. Genes: peg.909. EC 1.3.1.0
- 11-methyl-trans-dodec-2-enoyl-ACP:NAD+ oxidoreductase (A-specific) (rxn05442): NADH + 11-methyl-trans-dodec-2-enoyl-ACP => NAD(+) + 11-methyl-dodecanoyl-ACP [cytoplasm]. Genes: peg.909. EC 1.3.1.0
- 13-methyl-trans-tetra-dec-2-enoyl-ACP:NAD+ oxidoreductase (A-specific) (rxn05443): NADH + 13-methyl-trans-tetra-dec-2-enoyl-ACP => NAD(+) + 13-methyl-tetra-decanoyl-ACP [cytoplasm]. Genes: peg.909. EC 1.3.1.0
- 15-methyl-trans-hexa-dec-2-enoyl-ACP:NAD+ oxidoreductase (A-specific) (rxn05444): NADH + 15-methyl-trans-hexa-dec-2-enoyl-ACP => NAD(+) + 15-methyl-hexa-decanoyl-ACP [cytoplasm]. Genes: peg.909. EC 1.3.1.0
- 4-methyl-trans-pent-2-enoyl-ACP:NAD+ oxidoreductase (A-specific) (rxn05445): NADH + 4-methyl-trans-pent-2-enoyl-ACP => NAD(+) + 4-methyl-pentanoyl-ACP [cytoplasm]. Genes: peg.909. EC 1.3.1.0
- 6-methyl-trans-hept-2-enoyl-ACP:NAD+ oxidoreductase (A-specific) (rxn05446): NADH + 6-methyl-trans-hept-2-enoyl-ACP => NAD(+) + 6-methyl-heptanoyl-ACP [cytoplasm]. Genes: peg.909. EC 1.3.1.0
- 8-methyl-trans-non-2-enoyl-ACP:NAD+ oxidoreductase (A-specific) (rxn05447): NADH + 8-methyl-trans-non-2-enoyl-ACP => NAD(+) + 8-methyl-nonanoyl-ACP [cytoplasm]. Genes: peg.909. EC 1.3.1.0
- 10-methyl-trans-undec-2-enoyl-ACP:NAD+ oxidoreductase (A-specific) (rxn05448): NADH + 10-methyl-trans-undec-2-enoyl-ACP => NAD(+) + 10-methyl-undecanoyl-ACP [cytoplasm]. Genes: peg.909. EC 1.3.1.0
- 12-methyl-trans-tridec-2-enoyl-ACP:NAD+ oxidoreductase (A-specific) (rxn05449): NADH + 12-methyl-trans-tridec-2-enoyl-ACP => NAD(+) + 12-methyl-tridecanoyl-ACP [cytoplasm]. Genes: peg.909. EC 1.3.1.0
- 14-methyl-trans-pentadec-2-enoyl-ACP:NAD+ oxidoreductase (A-specific) (rxn05450): NADH + 14-methyl-trans-pentadec-2-enoyl-ACP => NAD(+) + 14-methyl-pentadecanoyl-ACP [cytoplasm]. Genes: peg.909. EC 1.3.1.0
- trans-Octodec-2-enoyl-ACP:NAD+ oxidoreductase (A-specific) (rxn05464): NADH + trans-Octodec-2-enoyl-ACP => NAD(+) + Octodecanoyl-ACP [cytoplasm]. Genes: peg.909. EC 1.3.1.0
- 4,4'-diapophytoene:FAD oxidoreductase (rxn07468): 15-cis-4,4'-diapophytoene => all-trans-4,4'-diaponeurosporene [cytoplasm]. Genes: peg.2724. EC 1.3.8.2
- Prephenate:NAD+ oxidoreductase(decarboxylating) (rxn01268): NAD(+) + prephenate => NADH + CO2 + 3-(4-hydroxyphenyl)pyruvate [cytoplasm]. Genes: peg.891. EC 1.3.1.12
- Prephenate:NADP+ oxidoreductase(decarboxylating) (rxn01269): NADP(+) + prephenate => NADPH + CO2 + 3-(4-hydroxyphenyl)pyruvate [cytoplasm]. Genes: peg.891. EC 1.3.1.13
- Butyryl-[acyl-carrier protein]:malonyl-CoA C-acyltransferase(decarboxylating, oxoacyl- and enoyl-reducing) (rxn05322): NADH + trans-but-2-enoyl-[acp] => NAD(+) + Butyryl-ACP [cytoplasm]. Genes: peg.909. EC 1.3.1.9, 2.3.1.86
- Dodecanoyl-[acyl-carrier protein]:malonyl-CoA C-acyltransferase(decarboxylating, oxoacyl- and enoyl-reducing) (rxn05324): NADH + trans-Dodec-2-enoyl-[acp] => NAD(+) + Dodecanoyl-ACP [cytoplasm]. Genes: peg.909. EC 1.3.1.9, 2.3.1.86
- Hexanoyl-[acyl-carrier protein]:malonyl-CoA C-acyltransferase(decarboxylating, oxoacyl- and enoyl-reducing) (rxn05326): NADH + (2E)-Hexenoyl-[acp] => NAD(+) + Hexanoyl-ACP [cytoplasm]. Genes: peg.909. EC 1.3.1.9, 2.3.1.86
- Octanoyl-[acyl-carrier protein]:malonyl-CoA C-acyltransferase(decarboxylating, oxoacyl- and enoyl-reducing) (rxn05325): NADH + (2E)-Octenoyl-[acp] => NAD(+) + Octanoyl-ACP [cytoplasm]. Genes: peg.909. EC 1.3.1.9, 2.3.1.86
- Decanoyl-[acyl-carrier protein]:malonyl-CoA C-acyltransferase(decarboxylating, oxoacyl- and enoyl-reducing) (rxn05327): NADH + trans-Dec-2-enoyl-[acp] => NAD(+) + Decanoyl-ACP [cytoplasm]. Genes: peg.909. EC 1.3.1.9, 2.3.1.86
- Tetradecanoyl-[acyl-carrier protein]:malonyl-CoA C-acyltransferase(decarboxylating, oxoacyl- and enoyl-reducing) (rxn05323): NADH + (2E)-Tetradecenoyl-[acp] => NAD(+) + myristoyl-[acyl-carrier protein] [cytoplasm]. Genes: peg.909. EC 1.3.1.9, 2.3.1.86
- Hexadecanoyl-[acyl-carrier protein]:malonyl-CoA C-acyltransferase(decarboxylating, oxoacyl- and enoyl-reducing) (rxn05328): NADH + trans-Hexadec-2-enoyl-[acp] => NAD(+) + palmitoyl-[acyl-carrier protein] [cytoplasm]. Genes: peg.909. EC 1.3.1.9
- trans-2-hexenoyl-CoA  reductase (NAD+) (rxn10010): (2E)-hexenoyl-CoA + NADH + H(+) => hexanoyl-CoA + NAD(+) [cytoplasm]. Genes: peg.152 or (peg.2409 and peg.2410). EC 1.3.1.44
- UDP-N-acetylmuramate:NADP+ oxidoreductase (rxn02285): NADPH + H(+) + UDP-N-acetyl-3-O-(1-carboxyvinyl)-alpha-D-glucosamine => UDP-N-acetyl-alpha-D-muramate + NADP(+) [cytoplasm]. Genes: peg.725. EC 1.3.1.98
- acyl-CoA dehydrogenase (octanoyl-CoA) (rxn10011): (2E)-octenoyl-CoA + NADH + H(+) => octanoyl-CoA + NAD(+) [cytoplasm]. Genes: peg.152 or (peg.2409 and peg.2410). EC 1.3.99.3
- acyl-CoA dehydrogenase (dodecanoyl-CoA) (rxn10013): (2E)-dodecenoyl-CoA + NADH + H(+) => dodecanoyl-CoA + NAD(+) [cytoplasm]. Genes: peg.152 or (peg.2409 and peg.2410). EC 1.3.1.9
- acyl-CoA dehydrogenase (tetradecanoyl-CoA) (rxn10014): (2E)-tetradecenoyl-CoA + NADH + H(+) => tetradecanoyl-CoA + NAD(+) [cytoplasm]. Genes: peg.152 or (peg.2409 and peg.2410). EC 1.3.99.3
- acyl-CoA dehydrogenase (hexadecanoyl-CoA) (rxn05732): (2E)-hexadecenoyl-CoA + NADH + H(+) => hexadecanoyl-CoA + NAD(+) [cytoplasm]. Genes: peg.152 or (peg.2409 and peg.2410). EC 1.3.1.38
- (S)-2-methylbutanoyl-CoA:oxygen 2,3-oxidoreductase (rxn02268): 2 (2S)-2-methylbutanoyl-CoA + O2 => 2 (2E)-2-methylbut-2-enoyl-CoA + 2 H2O [cytoplasm]. Genes: peg.152 or (peg.2409 and peg.2410). EC 1.3.99.2
- Succinate:(acceptor) oxidoreductase (rxn00288): FADH2 + 2 H(+) + fumarate <=> FAD + succinate [cytoplasm]. Genes: peg.1056 and peg.1057 and peg.1058. EC 1.3.5.1
- protoporphyrinogen-IX:oxygen oxidoreductase (rxn02304): 2 Protoporphyrin + 6 H2O <=> 2 protoporphyrinogen IX + 3 O2 [cytoplasm]. Genes: peg.1851. EC 1.3.3.4
- S-Adenosyl-L-methionine:uroporphyrin-III C-methyltransferase (rxn02774): NADH + H(+) + sirohydrochlorin <=> NAD(+) + Precorrin 2 [cytoplasm]. Genes: peg.2789 or peg.2536. EC 1.3.1.76
- Butanoyl-CoA:(acceptor) 2,3-oxidoreductase (rxn00868): NADH + (2E)-butenoyl-CoA + H(+) => butanoyl-CoA + NAD(+) [cytoplasm]. Genes: peg.152 or (peg.2409 and peg.2410). EC 1.3.1.44, 1.3.1.9
- (S)-dihydroorotate:quinone oxidoreductase (rxn08335): ubiquinone-8 + (S)-dihydroorotate => ubiquinol-8 + orotate [cytoplasm]. Genes: peg.2754. EC 1.3.5.2
- fumarate reductase complex (i.e. FRD, involved in anaerobic respiration, repressed in aerobic respiration) (rxn09272): ubiquinol-8 + fumarate <=> ubiquinone-8 + succinate [cytoplasm]. Genes: peg.1056 and peg.1057 and peg.1058. EC 1.3.5.1
- dihydroorotic acid (menaquinone-8) (rxn08336): (S)-dihydroorotate + menaquinone-8 => menaquinol-8 + orotate [cytoplasm]. Genes: peg.2754. EC 1.3.3.1
- fumarate reductase (rxn08527): menaquinol-8 + fumarate <=> menaquinone-8 + succinate [cytoplasm]. Genes: peg.1056 and peg.1057 and peg.1058. EC 1.3.99.1
- Coproporphyrinogen:oxygen oxidoreductase(decarboxylating) (rxn02303): 2 CO2 + protoporphyrinogen IX + 2 H2O <=> 2 H(+) + O2 + coproporphyrinogen III [cytoplasm]. Genes: peg.1701. EC 1.3.3.3
- (S)-dihydroorotate:fumarate oxidoreductase (rxn01360): (S)-dihydroorotate + O2 => orotate + H2O2 [cytoplasm]. Genes: peg.2754. EC 1.3.98.1
- fumarate reductase (rxn08528): 2-demethylmenaquinone-8 + succinate <=> 2-demethylmenaquinol-8 + fumarate [cytoplasm]. Genes: peg.1056 and peg.1057 and peg.1058. EC 1.3.99.1
